A KEGG organism pathway
Organism: Bison bison bison (American bison) (Eukaryotes > Animals > Mammals > Artiodactyla)
Projected from a reference pathway through KEGG orthologs, so not all of it need apply to this organism.

[Interactions and regulation (reference wiring, genes placed by orthology)]
HPSE/HPSE2 changes state to SDC1.
SDC1 indirectly activates MAPK3/104995620 [ERK] by phosphorylation.
MAPK3/104995620 [ERK] indirectly induces expression of MMP9, PLAU and PLAUR.
MMP9 inhibits SDC1.
ERBB2 activates GRB2.
ERBB2 binds CD44.
CD44 activates VAV1/VAV3/VAV2.
CD44 binds Hyaluronic acid.
VAV1/VAV3/VAV2 activates RAC1.
GRB2 indirectly activates HRAS group (HRAS, KRAS, NRAS, RRAS2, MRAS).
HRAS group activates BRAF/RAF1/104999018 [ARAF].
BRAF/RAF1/104999018 [ARAF] activates MAP2K1/MAP2K2 by phosphorylation.
MAP2K1/MAP2K2 activates MAPK3/104995620 [ERK] by phosphorylation.
SRC activates HCLS1/CTTN by phosphorylation.
COL1A2/COL1A1 activates ITGA2/ITGB1.
VTN activates ITGAV/ITGB3.
VTN binds Heparan sulfate.
Heparan sulfate binds ITGA2/ITGB1.
SDC1 activates ITGAV/ITGB3.
CD44 binds CDC42 and IQGAP1.
IQGAP1 activates MAPK3/104995620 [ERK].
MAPK3/104995620 [ERK] phosphorylates ESR1.
ESR1 induces expression of CCND1.
CDC42 activates PAK1.
PAK1 binds TIAM1.
TIAM1 activates RAC1.
RAC1 acts indirectly on PAK1.
The complex of CDC42 + IQGAP1 binds ACTB/ACTG1.
FN1 binds Heparan sulfate.
FN1 activates ITGAV/ITGB5.
Binding domain for HGF in heparin/heparan sulfate binds HGF.
HGF activates MET.
MET activates GAB1 and GRB2.
BRAF/RAF1/104999018 [ARAF] indirectly activates MAPK3/104995620 [ERK] by phosphorylation.
GAB1 activates PIK3CA group (PIK3CA, PIK3CB, PIK3CD, PIK3R1, PIK3R3, 104992716 [PIK3R1_2_3]).
PIK3CA group indirectly activates AKT2 group (AKT2, 104986245 [AKT], 104989637 [AKT], 105003597 [AKT]) by phosphorylation.
CD44 activates TIAM1, ARHGEF1 and ARHGEF12.
ARHGEF12 activates RHOA.
RHOA activates PLCE1.
PLCE1 acts indirectly on ITPR1/ITPR2/ITPR3.
ITPR1/ITPR2/ITPR3 indirectly activates CAMK2B group (CAMK2B, CAMK2D, CAMK2A, CAMK2G).
ARHGEF1 binds RHOA.
RHOA binds ROCK1/ROCK2.
ROCK1/ROCK2 acts indirectly on ANK2/ANK3/104993262 [ANK1].
ROCK1/ROCK2 activates GAB1, SLC9A1 and PPP1CA group (PPP1CA, PPP1CB, PPP1CC, PPP1R12A, PPP1R12B, PPP1R12C) by phosphorylation.
ANK2/ANK3/104993262 [ANK1] binds TIAM1.
FN1 activates ITGA5/ITGB1 and SDC2.
SDC2 activates EZR, RDX and 104994879 [MSN].
EZR activates ACTB/ACTG1.
104994879 [MSN] activates ACTB/ACTG1.
RDX activates ACTB/ACTG1.
SDC1 activates WNT1.
WNT1 activates FZD2 group (FZD2, FZD3, FZD4, FZD8, FZD5, FZD6, FZD1, FZD7, FZD9, FZD10).
FZD2 group indirectly activates CTNNB1.
CD44 binds ANK2/ANK3/104993262 [ANK1].
ANK2/ANK3/104993262 [ANK1] activates ITPR1/ITPR2/ITPR3.
CD44 binds NANOG and TWIST2.
NANOG binds the complex of DDX5 + DROSHA and STAT3.
FN1 binds Binding domain for FGF2 in heparin/heparan sulfate.
FN1 activates SDC4.
Binding domain for FGF2 in heparin/heparan sulfate binds FGF2.
FGF2 activates FGFR1.
FGFR1 activates FRS2 and PLCG1/PLCG2.
PLCG1/PLCG2 indirectly activates PRKCA/PRKCB/PRKCG.
FRS2 indirectly activates the complex of GRB2 + PTPN11/104996105 [PTPN11].
The complex of GRB2 + PTPN11/104996105 [PTPN11] activates SOS1/SOS2.
SOS1/SOS2 activates HRAS group.
HRAS group indirectly activates MAPK3/104995620 [ERK] by phosphorylation.
ITGA5/ITGB1 activates SRC.
SRC activates PTK2.
SDC4 activates PRKCA, NUDT16L1, PXN and PTK2.
The complex of EGFR + CAV1/CAV2/CAV3 acts indirectly on CD63/104982912 [CD63].
Binding domain for FGF2 in heparin/heparan sulfate binds HBEGF.
FGFR1 indirectly activates MAPK3/104995620 [ERK] by phosphorylation.
HBEGF activates EGFR.
EGFR indirectly activates MAPK3/104995620 [ERK] by phosphorylation.
DCN binds IGF1, EGFR, the complex of TLR2 + TLR4, ERBB2/ERBB3/ERBB4 and MET.
DCN inhibits TGFB1.
IGF1 binds IGF1R.
IGF1R activates PIK3CA group by phosphorylation.
PIK3CA group indirectly activates PDPK1.
AKT2 group indirectly activates MTOR.
MTOR activates RPS6KB2/RPS6KB1 by phosphorylation.
RPS6KB2/RPS6KB1 activates the complex of EIF4B + RPS6.
PDPK1 indirectly activates RPS6KB2/RPS6KB1.
EGFR indirectly activates CASP3 and MAPK3/104995620 [ERK].
MAPK3/104995620 [ERK] indirectly induces expression of CDKN1A.
ERBB2/ERBB3/ERBB4 indirectly inhibits CTNNB1, MYC and HIF1A.
MYC induces expression of TFAP4.
TFAP4 inhibits CDKN1A.
CTNNB1 induces expression of VEGFA.
HIF1A induces expression of VEGFA.
The complex of TLR2 + TLR4 indirectly induces expression of PDCD4, TNF and IL12B.
MET binds CBL.
CBL indirectly inhibits MYC, CTNNB1 and HIF1A.
CBL indirectly induces expression of TIMP3 and THBS1.
THBS1 inhibits MMP2 and MMP9.
MMP2 inhibits VEGFA.
VEGFA inhibits KDR.
MMP9 inhibits VEGFA.
TIMP3 inhibits MMP2 and MMP9.
IGF2 activates IGF1R.
IGF1R indirectly activates MAPK3/104995620 [ERK] by phosphorylation.
Heparan sulfate binds WNT1 group (WNT1, WNT2B, WNT2, WNT3A, WNT3, WNT4, WNT5B, WNT5A, WNT6, WNT7A, WNT8A, WNT8B, WNT9A, WNT9B, WNT10B, WNT10A, WNT11, WNT16).
WNT1 group activates FZD2 group.
SHH/IHH binds Heparan sulfate.
SHH/IHH dissociates from PTCH1.
PTCH1 binds SMO.
LUM activates FASLG.
LUM inhibits MDM2 and TGFB2.
FASLG activates FAS.
TGFB2 indirectly activates SMAD2 by phosphorylation.
MDM2 inhibits TP53.
HSPG2 activates ITGA2/ITGB1 and VEGFA.
HSPG2 changes state to HSPG2.
ITGA2/ITGB1 activates PTPN6 and PRKACA/PRKACB.
PTPN6 inhibits KDR by dephosphorylation.
PRKACA/PRKACB activates PTK2 by phosphorylation.
PTK2 activates MAPK12 group (MAPK12, MAPK11, MAPK14, MAPK13).
MAPK12 group activates HSPB2 by phosphorylation.
VEGFA activates KDR.
Heparan sulfate binds VEGFA.

[Genes]
CD44 (104982468): CD44 antigen isoform X1 [K06256]
SRC (104980465): proto-oncogene tyrosine-protein kinase Src [K05704; EC 2.7.10.2]
HCLS1 (104992513): hematopoietic lineage cell-specific protein [K06106]
CTTN (104986926): src substrate cortactin [K06106]
ERBB2 (104990532): receptor tyrosine-protein kinase erbB-2 [K05083; EC 2.7.10.1]
GRB2 (105000345): growth factor receptor-bound protein 2 isoform X1 [K04364]
VAV1 (104979739): LOW QUALITY PROTEIN: proto-oncogene vav [K05730]
VAV3 (104981704): guanine nucleotide exchange factor VAV3 isoform X1 [K05730]
VAV2 (104983330): guanine nucleotide exchange factor VAV2 [K05730]
HRAS (105003692): GTPase HRas [K02833]
KRAS (105000225): GTPase KRas isoform X1 [K07827]
NRAS (104981582): GTPase NRas [K07828]
RRAS2 (104981453): ras-related protein R-Ras2 [K07830]
MRAS (105001805): ras-related protein M-Ras [K07831]
BRAF (104999381): serine/threonine-protein kinase B-raf isoform X1 [K04365; EC 2.7.11.1]
RAF1 (105004742): RAF proto-oncogene serine/threonine-protein kinase [K04366; EC 2.7.11.1]
104999018: serine/threonine-protein kinase A-Raf-like [K08845; EC 2.7.11.1]
MAP2K1 (104984678): dual specificity mitogen-activated protein kinase kinase 1 isoform X1 [K04368; EC 2.7.12.2]
MAP2K2 (104979900): dual specificity mitogen-activated protein kinase kinase 2 [K04369; EC 2.7.12.2]
MAPK3 (104986748): mitogen-activated protein kinase 3 [K04371; EC 2.7.11.24]
104995620: mitogen-activated protein kinase 1 [K04371; EC 2.7.11.24]
RAC1 (104992794): ras-related C3 botulinum toxin substrate 1 [K04392]
IQGAP1 (104989404): ras GTPase-activating-like protein IQGAP1 [K16848]
CDC42 (104981087): cell division control protein 42 homolog [K04393]
ESR1 (104989272): estrogen receptor [K08550]
CCND1 (104987056): G1/S-specific cyclin-D1 [K04503]
ACTB (104992781): actin, cytoplasmic 1 [K05692]
ACTG1 (105000428): LOW QUALITY PROTEIN: actin, cytoplasmic 2 [K05692]
PAK1 (104998177): serine/threonine-protein kinase PAK 1 [K04409; EC 2.7.11.1]
TIAM1 (105004638): T-lymphoma invasion and metastasis-inducing protein 1 [K05731]
ARHGEF1 (105005180): rho guanine nucleotide exchange factor 1 [K12330]
RHOA (104997209): transforming protein RhoA [K04513]
ROCK1 (104980280): rho-associated protein kinase 1 isoform X1 [K04514; EC 2.7.11.39]
ROCK2 (104997365): rho-associated protein kinase 2 isoform X1 [K17388; EC 2.7.11.39]
104993262: ankyrin-1-like [K10380]
ANK2 (105002058): LOW QUALITY PROTEIN: ankyrin-2 [K09255]
ANK3 (104988170): ankyrin-3 isoform X1 [K09259]
GAB1 (104999213): GRB2-associated-binding protein 1 isoform X1 [K09593]
PIK3CA (104999978): phosphatidylinositol 4,5-bisphosphate 3-kinase catalytic subunit alpha isoform [K00922; EC 2.7.1.153]
PIK3CB (105001799): phosphatidylinositol 4,5-bisphosphate 3-kinase catalytic subunit beta isoform [K00922; EC 2.7.1.153]
PIK3CD (104996058): phosphatidylinositol 4,5-bisphosphate 3-kinase catalytic subunit delta isoform [K00922; EC 2.7.1.153]
PIK3R1 (104998445): phosphatidylinositol 3-kinase regulatory subunit alpha isoform X1 [K02649]
104992716: phosphoinositide-3-kinase regulatory subunit alpha/beta/delta [K02649]
PIK3R3 (104994333): phosphatidylinositol 3-kinase regulatory subunit gamma isoform X1 [K02649]
104986245: RAC-gamma serine/threonine-protein kinase-like [K04456; EC 2.7.11.1]
AKT2 (104995356): RAC-beta serine/threonine-protein kinase [K04456; EC 2.7.11.1]
104989637: RAC-alpha serine/threonine-protein kinase-like [K04456; EC 2.7.11.1]
105003597: RAC-gamma serine/threonine-protein kinase [K04456; EC 2.7.11.1]
SLC9A1 (104981253): sodium/hydrogen exchanger 1 [K05742]
PPP1CA (104987069): serine/threonine-protein phosphatase PP1-alpha catalytic subunit [K06269; EC 3.1.3.16]
PPP1CB (104989100): serine/threonine-protein phosphatase PP1-beta catalytic subunit [K06269; EC 3.1.3.16]
PPP1CC (104989638): serine/threonine-protein phosphatase PP1-gamma catalytic subunit [K06269; EC 3.1.3.16]
PPP1R12A (104982594): protein phosphatase 1 regulatory subunit 12A isoform X1 [K06270]
PPP1R12B (104981869): protein phosphatase 1 regulatory subunit 12B [K12329]
PPP1R12C (104984178): LOW QUALITY PROTEIN: protein phosphatase 1 regulatory subunit 12C [K17457]
ARHGEF12 (104981403): rho guanine nucleotide exchange factor 12 isoform X1 [K07532]
PLCE1 (104990190): 1-phosphatidylinositol 4,5-bisphosphate phosphodiesterase epsilon-1 isoform X1 [K05860; EC 3.1.4.11]
ITPR1 (104991589): inositol 1,4,5-trisphosphate receptor type 1 [K04958]
ITPR2 (105000232): inositol 1,4,5-trisphosphate receptor type 2 [K04959]
ITPR3 (104995001): LOW QUALITY PROTEIN: inositol 1,4,5-trisphosphate receptor type 3 [K04960]
CAMK2B (104980419): calcium/calmodulin-dependent protein kinase type II subunit beta [K04515; EC 2.7.11.17]
CAMK2D (105002056): calcium/calmodulin-dependent protein kinase type II subunit delta isoform X1 [K04515; EC 2.7.11.17]
CAMK2A (104996314): calcium/calmodulin-dependent protein kinase type II subunit alpha isoform X1 [K04515; EC 2.7.11.17]
CAMK2G (104997518): calcium/calmodulin-dependent protein kinase type II subunit gamma isoform X1 [K04515; EC 2.7.11.17]
NANOG (104995482): homeobox protein NANOG isoform X1 [K10164]
DDX5 (105000486): probable ATP-dependent RNA helicase DDX5 isoform X1 [K12823; EC 5.6.2.7]
DROSHA (104998582): ribonuclease 3 [K03685; EC 3.1.26.3]
STAT3 (104990441): signal transducer and activator of transcription 3 isoform X1 [K04692]
TWIST2 (104995588): twist-related protein 2 [K09069]
HOXD10 (105002933): homeobox protein Hox-D10 [K09295]
DCN (104982631): decorin [K04660]
IGF1 (104998318): insulin-like growth factor I isoform X1 [K05459]
IGF1R (104992840): LOW QUALITY PROTEIN: insulin-like growth factor 1 receptor [K05087; EC 2.7.10.1]
MTOR (104995846): serine/threonine-protein kinase mTOR [K07203; EC 2.7.11.1]
PDPK1 (104988870): 3-phosphoinositide-dependent protein kinase 1 isoform X1 [K06276; EC 2.7.11.1]
RPS6KB2 (104986966): ribosomal protein S6 kinase beta-2 [K04688; EC 2.7.11.1]
RPS6KB1 (105004076): ribosomal protein S6 kinase beta-1 isoform X1 [K04688; EC 2.7.11.1]
EIF4B (105001723): eukaryotic translation initiation factor 4B [K03258]
RPS6 (105000953): 40S ribosomal protein S6 [K02991]
EGFR (104990172): epidermal growth factor receptor [K04361; EC 2.7.10.1]
CAV1 (104981940): caveolin-1 isoform X1 [K06278]
CAV2 (104981939): caveolin-2 isoform X1 [K12958]
CAV3 (104979860): caveolin-3 [K12959]
CD63 (104988041): CD63 antigen [K06497]
104982912: LOW QUALITY PROTEIN: CD63 antigen-like [K06497]
CDKN1A (104994949): cyclin-dependent kinase inhibitor 1 [K06625]
CASP3 (104985538): caspase-3 [K02187; EC 3.4.22.56]
TGFB1 (104995381): transforming growth factor beta-1 isoform X1 [K13375]
TLR2 (104989153): toll-like receptor 2 [K10159]
TLR4 (104994776): toll-like receptor 4 isoform X1 [K10160]
PDCD4 (105002621): programmed cell death protein 4 [K16865]
TNF (104983770): tumor necrosis factor isoform X1 [K03156]
IL12B (104999734): interleukin-12 subunit beta [K05425]
ERBB3 (104988058): receptor tyrosine-protein kinase erbB-3 [K05084; EC 2.7.10.1]
ERBB4 (105003731): LOW QUALITY PROTEIN: receptor tyrosine-protein kinase erbB-4 [K05085; EC 2.7.10.1]
MYC (104991741): myc proto-oncogene protein [K04377]
CTNNB1 (104985336): catenin beta-1 [K02105]
HIF1A (104994167): hypoxia-inducible factor 1-alpha isoform X1 [K08268]
TFAP4 (104988987): transcription factor AP-4 [K09108]
VEGFA (105005203): vascular endothelial growth factor A isoform X1 [K05448]
KDR (105002846): vascular endothelial growth factor receptor 2 [K05098; EC 2.7.10.1]
MET (104981942): hepatocyte growth factor receptor isoform X1 [K05099; EC 2.7.10.1]
CBL (104981392): E3 ubiquitin-protein ligase CBL isoform X1 [K04707; EC 2.3.2.27]
TIMP3 (104998280): metalloproteinase inhibitor 3 [K16866]
THBS1 (104994392): thrombospondin-1 [K16857]
MMP2 (105004336): 72 kDa type IV collagenase [K01398; EC 3.4.24.24]
MMP9 (104985049): matrix metalloproteinase-9 [K01403; EC 3.4.24.35]
LUM (104982630): lumican [K08122]
FASLG (104995820): tumor necrosis factor ligand superfamily member 6 [K04389]
FAS (104987521): tumor necrosis factor receptor superfamily member 6 [K04390]
MDM2 (104989769): E3 ubiquitin-protein ligase Mdm2 isoform X1 [K06643; EC 2.3.2.27]
TP53 (104990761): cellular tumor antigen p53 isoform X1 [K04451]
TGFB2 (104998204): transforming growth factor beta-2 isoform X1 [K13376]
SMAD2 (104989326): mothers against decapentaplegic homolog 2 [K04500]
HPSE (104992948): heparanase [K07964; EC 3.2.1.166]
HPSE2 (104983590): inactive heparanase-2 [K07965; EC 3.2.1.-]
SDC1 (104989012): syndecan-1 [K06257]
PLAU (104997520): urokinase-type plasminogen activator [K01348; EC 3.4.21.73]
PLAUR (104997657): urokinase plasminogen activator surface receptor isoform X1 [K03985]
COL1A2 (104988442): collagen alpha-2(I) chain [K06236]
COL1A1 (104990617): collagen alpha-1(I) chain [K06236]
ITGA2 (105001056): integrin alpha-2 isoform X1 [K06481]
ITGB1 (105002990): integrin beta-1 isoform X1 [K05719]
VTN (105003960): vitronectin [K06251]
ITGAV (105002887): integrin alpha-V isoform X1 [K06487]
ITGB3 (105000519): integrin beta-3 isoform X1 [K06493]
FN1 (105003740): fibronectin isoform X1 [K05717]
ITGB5 (104984522): integrin beta-5 [K06588]
HGF (104994516): hepatocyte growth factor isoform X1 [K05460]
WNT1 (105001685): proto-oncogene Wnt-1 [K03209]
FZD1 (104988483): LOW QUALITY PROTEIN: frizzled-1 [K02432]
FZD7 (105003836): frizzled-7 [K02432]
FZD2 (104982980): frizzled-2 [K02235]
FZD3 (104988831): frizzled-3 [K02329]
FZD4 (104998182): LOW QUALITY PROTEIN: frizzled-4 [K02354]
FZD8 (105003099): frizzled-8 [K02375]
FZD5 (105003847): frizzled-5 [K02375]
FZD6 (105005477): frizzled-6 isoform X1 [K02376]
FZD9 (104998955): frizzled-9 [K02842]
FZD10 (104989558): LOW QUALITY PROTEIN: frizzled-10 [K02842]
ITGA5 (105001611): integrin alpha-5 [K06484]
SDC2 (104983933): syndecan-2 [K16336]
EZR (104989250): ezrin [K08007]
RDX (105005020): radixin isoform X1 [K05762]
104994879: moesin [K05763]
SDC4 (104998457): syndecan-4 [K16338]
FGF2 (105003247): fibroblast growth factor 2 [K18497]
FGFR1 (104987781): fibroblast growth factor receptor 1 [K04362; EC 2.7.10.1]
FRS2 (104989754): fibroblast growth factor receptor substrate 2 [K12461]
PTPN11 (104980033): tyrosine-protein phosphatase non-receptor type 11 [K07293; EC 3.1.3.48]
104996105: tyrosine-protein phosphatase non-receptor type 11-like [K07293; EC 3.1.3.48]
SOS1 (104999941): son of sevenless homolog 1 isoform X1 [K03099]
SOS2 (104990277): son of sevenless homolog 2 [K03099]
PLCG1 (104980493): LOW QUALITY PROTEIN: 1-phosphatidylinositol 4,5-bisphosphate phosphodiesterase gamma-1 [K01116; EC 3.1.4.11]
PLCG2 (104996518): 1-phosphatidylinositol 4,5-bisphosphate phosphodiesterase gamma-2 isoform X1 [K05859; EC 3.1.4.11]
PRKCA (105000525): protein kinase C alpha type [K02677; EC 2.7.11.13]
PRKCB (104986737): protein kinase C beta type [K19662; EC 2.7.11.13]
PRKCG (105000236): protein kinase C gamma type [K19663; EC 2.7.11.13]
NUDT16L1 (104988923): LOW QUALITY PROTEIN: protein syndesmos [K16867]
PXN (104980049): paxillin isoform X1 [K05760]
PTK2 (104984862): focal adhesion kinase 1 isoform X1 [K05725; EC 2.7.10.2]
HBEGF (104996202): LOW QUALITY PROTEIN: proheparin-binding EGF-like growth factor [K08523]
IGF2 (104987323): LOW QUALITY PROTEIN: insulin-like growth factor II [K13769]
WNT2B (104981617): protein Wnt-2b isoform X1 [K00182]
WNT2 (104981944): protein Wnt-2 [K00182]
WNT3A (104993835): protein Wnt-3a [K00312]
WNT3 (104982954): proto-oncogene Wnt-3 [K00312]
WNT4 (104981089): protein Wnt-4 isoform X1 [K00408]
WNT5B (104992247): protein Wnt-5b [K00444]
WNT5A (104997262): protein Wnt-5a [K00444]
WNT6 (105003779): protein Wnt-6 [K00445]
WNT7A (105004797): protein Wnt-7a [K00572]
WNT8A (104991829): protein Wnt-8a [K00714]
WNT8B (105002712): protein Wnt-8b [K00714]
WNT9A (104993886): protein Wnt-9a [K01064]
WNT9B (104983013): protein Wnt-9b [K01064]
WNT10B (105001684): protein Wnt-10b [K01357]
WNT10A (105003780): protein Wnt-10a [K01357]
WNT11 (104994092): protein Wnt-11 [K01384]
WNT16 (104987233): protein Wnt-16 [K01558]
SHH (104980588): sonic hedgehog protein [K11988]
IHH (105003862): indian hedgehog protein [K11989]
PTCH1 (104985743): protein patched homolog 1 [K06225]
SMO (104982396): smoothened homolog [K06226]
HSPG2 (104981234): LOW QUALITY PROTEIN: basement membrane-specific heparan sulfate proteoglycan core protein [K06255]
CTSV (104985708): cathepsin L2 [K01365; EC 3.4.22.15]
104985727: cathepsin L1-like [K01365; EC 3.4.22.15]
PRKACA (104999887): cAMP-dependent protein kinase catalytic subunit alpha [K04345; EC 2.7.11.11]
PRKACB (105003252): cAMP-dependent protein kinase catalytic subunit beta isoform X1 [K04345; EC 2.7.11.11]
MAPK12 (104981967): mitogen-activated protein kinase 12 [K04441; EC 2.7.11.24]
MAPK11 (104981977): mitogen-activated protein kinase 11 [K04441; EC 2.7.11.24]
MAPK14 (104994938): mitogen-activated protein kinase 14 isoform X1 [K04441; EC 2.7.11.24]
MAPK13 (104994939): mitogen-activated protein kinase 13 [K04441; EC 2.7.11.24]
HSPB2 (105005080): heat shock protein beta-2 [K09543]
PTPN6 (104992168): tyrosine-protein phosphatase non-receptor type 6 isoform X1 [K05697; EC 3.1.3.48]

[Compounds on the reference map, across all species]
Dermatan sulfate; Keratan sulfate; Chondroitin sulfate; Heparan sulfate; Hyaluronic acid; Binding domain for FGF2 in heparin/heparan sulfate; Binding domain for HGF in heparin/heparan sulfate

This pathway is Proteoglycans in cancer - Bison bison bison (American bison).
KEGG pathway bbis05205
Class: Human Diseases > Cancer: overview

Many proteoglycans (PGs) in the tumor microenvironment have been shown to be key macromolecules that contribute to biology of various types of cancer including proliferation, adhesion, angiogenesis and metastasis, affecting tumor progress. The four main types of proteoglycans include hyaluronan (HA), which does not occur as a PG but in free form, heparan sulfate proteoglycans (HSPGs), chondroitin sulfate proteoglycans (CSPGs), dematan sulfate proteoglycans (DSPG) and keratan sulfate proteoglycans (KSPGs). Among these proteoglycans such as HA, acting with CD44, promotes tumor cell growth and migration, whereas other proteoglycans such as syndecans (-1~-4), glypican (-1, -3) and perlecan may interact with growth factors, cytokines, morphogens and enzymes through HS chains, also leading to tumor growth and invasion. In contrast, some of the small leucine-rich proteolgycans, such as decorin and lumican, can function as tumor repressors, and modulate the signaling pathways by the interaction of their core proteins and multiple receptors.

[Related pathways]
MAPK signaling pathway; Calcium signaling pathway; HIF-1 signaling pathway; mTOR signaling pathway; PI3K-Akt signaling pathway; Apoptosis; Wnt signaling pathway; Hedgehog signaling pathway; TGF-beta signaling pathway; VEGF signaling pathway; Focal adhesion; Adherens junction; Regulation of actin cytoskeleton
